A KEGG organism pathway
Organism: Roseovarius phycicola (Prokaryotes > Bacteria > Alphaproteobacteria > Roseovarius)
The steps and any description are KEGG's general ones. This genome's genes are matched to them by orthology.
Only part of this genome's gene assignments is listed here.

[Reaction sequence 1 (genes listed for only part of it)]
1) Chorismate <=> 4-Hydroxybenzoate. Reaction R01302.
2) 4-Hydroxybenzoate + all-trans-Polyprenyl diphosphate => 4-Hydroxy-3-polyprenylbenzoate. all-trans-Polyprenyl diphosphate + 4-Hydroxybenzoate <=> 4-Hydroxy-3-polyprenylbenzoate + Diphosphate (R05000, EC 2.5.1.39). Catalysed by 4-hydroxybenzoate polyprenyltransferase: ubiA (RZ517_16300).
3) 4-Hydroxy-3-polyprenylbenzoate => 2-Polyprenylphenol. Reaction R04985.
4) 2-Polyprenylphenol => 2-Polyprenyl-6-hydroxyphenol. Reaction R08768.
5) 2-Polyprenyl-6-hydroxyphenol => 2-Polyprenyl-6-methoxyphenol. 2-Polyprenyl-6-hydroxyphenol + S-Adenosyl-L-methionine <=> 2-Polyprenyl-6-methoxyphenol + S-Adenosyl-L-homocysteine (R08769, EC 2.1.1.222). Catalysed by 2-polyprenyl-6-hydroxyphenyl methylase / 3-demethylubiquinone-9 3-methyltransferase: ubiG (RZ517_00665).
6) 2-Polyprenyl-6-methoxyphenol => 2-Methoxy-6-all-trans-polyprenyl-1,4-benzoquinol. 2-Polyprenyl-6-methoxyphenol + Oxygen <=> 2-Methoxy-6-all-trans-polyprenyl-1,4-benzoquinol + H2O (R12658, EC 1.14.13.-). Catalysed by 2-octaprenyl-6-methoxyphenol hydroxylase: RZ517_03515.
7) 2-Methoxy-6-all-trans-polyprenyl-1,4-benzoquinol => 5-Methoxy-2-methyl-3-(all-trans-polyprenyl)benzene-1,4-diol. S-Adenosyl-L-methionine + 2-Methoxy-6-all-trans-polyprenyl-1,4-benzoquinol <=> S-Adenosyl-L-homocysteine + 5-Methoxy-2-methyl-3-(all-trans-polyprenyl)benzene-1,4-diol (R09737, EC 2.1.1.201). Catalysed by demethylmenaquinone methyltransferase / 2-methoxy-6-polyprenyl-1,4-benzoquinol methylase: ubiE (RZ517_01320).
8) 5-Methoxy-2-methyl-3-(all-trans-polyprenyl)benzene-1,4-diol => 3-Demethylubiquinol. Reaction R12067.
9) 3-Demethylubiquinol => Ubiquinol. S-Adenosyl-L-methionine + 3-Demethylubiquinol <=> S-Adenosyl-L-homocysteine + Ubiquinol (R12657, EC 2.1.1.64). Catalysed by 2-polyprenyl-6-hydroxyphenyl methylase / 3-demethylubiquinone-9 3-methyltransferase: ubiG.

[Further reactions]
- Demethylmenaquinol => Menaquinol. Demethylmenaquinol + S-Adenosyl-L-methionine <=> Menaquinol + S-Adenosyl-L-homocysteine (R09736, EC 2.1.1.163). Catalysed by demethylmenaquinone methyltransferase / 2-methoxy-6-polyprenyl-1,4-benzoquinol methylase: ubiE.
- Phylloquinone => Phylloquinol. Phylloquinone + NADH + H+ <=> Phylloquinol + NAD+ (R03816, EC 1.6.5.2). Catalysed by NAD(P)H dehydrogenase (quinone): RZ517_03975, RZ517_15205.
- Menaquinone => Menaquinol. Menaquinone + H+ + NADH <=> Menaquinol + NAD+ (R02964, EC 1.6.5.2). Catalysed by NAD(P)H dehydrogenase (quinone): RZ517_03975, RZ517_15205.
- 2-Polyprenyl-6-methoxyphenol + Oxygen <=> 2-Polyprenyl-6-methoxy-1,4-benzoquinone + H2O (R08773, EC 1.14.13.-). Catalysed by 2-octaprenyl-6-methoxyphenol hydroxylase: RZ517_03515.
- 2-Polyprenyl-6-methoxy-1,4-benzoquinone + S-Adenosyl-L-methionine <=> 2-Polyprenyl-3-methyl-6-methoxy-1,4-benzoquinone + S-Adenosyl-L-homocysteine (R08774). Catalysed by demethylmenaquinone methyltransferase / 2-methoxy-6-polyprenyl-1,4-benzoquinol methylase: ubiE.

This pathway is Ubiquinone and other terpenoid-quinone biosynthesis - Roseovarius phycicola.
KEGG pathway rphc00130
Class: Metabolism > Metabolism of cofactors and vitamins
